# Pinene, camphor and geraniol degradation - Congregibacter variabilis
KEGG pathway cvb00907
Organism: Congregibacter variabilis (Prokaryotes > Bacteria > other Gammaproteobacteria > Congregibacter)
Derived from the reference map by orthology, which does not show that the pathway is active here.
Class: Metabolism > Metabolism of terpenoids and polyketides

[Reactions]
* Geranoyl-CoA => 3-(4-Methylpent-3-en-1-yl)pent-2-enedioyl-CoA. ATP + Geranoyl-CoA + HCO3- <=> ADP + Orthophosphate + 3-(4-Methylpent-3-en-1-yl)pent-2-enedioyl-CoA (R03494, EC 6.4.1.5). Catalysed by geranyl-CoA carboxylase alpha subunit: R0135_10030; geranyl-CoA carboxylase beta subunit: R0135_10040.
* 3-(4-Methylpent-3-en-1-yl)pent-2-enedioyl-CoA => 3-Hydroxy-3-(4-methylpent-3-en-1-yl)glutaryl-CoA. 3-Hydroxy-3-(4-methylpent-3-en-1-yl)glutaryl-CoA <=> 3-(4-Methylpent-3-en-1-yl)pent-2-enedioyl-CoA + H2O (R03493, EC 4.2.1.57). Catalysed by isohexenylglutaconyl-CoA hydratase: R0135_10035.
* 3-Hydroxy-3-(4-methylpent-3-en-1-yl)glutaryl-CoA => 7-Methyl-3-oxo-6-octenoyl-CoA. 3-Hydroxy-3-(4-methylpent-3-en-1-yl)glutaryl-CoA <=> 7-Methyl-3-oxo-6-octenoyl-CoA + Acetate (R08090, EC 4.1.3.4). Catalysed by hydroxymethylglutaryl-CoA lyase: R0135_00130, R0135_15570.
* 7-Methyl-3-oxo-6-octenoyl-CoA => 5-Methylhex-4-enoyl-CoA. 7-Methyl-3-oxo-6-octenoyl-CoA + CoA <=> 5-Methylhex-4-enoyl-CoA + Acetyl-CoA (R08091, EC 2.3.1.16). Catalysed by acetyl-CoA acyltransferase: R0135_08785, fadA (R0135_09400).
* (2E)-5-Methylhexa-2,4-dienoyl-CoA => 3-Hydroxy-5-methylhex-4-enoyl-CoA. (2E)-5-Methylhexa-2,4-dienoyl-CoA + H2O <=> 3-Hydroxy-5-methylhex-4-enoyl-CoA (R08093, EC 4.2.1.17). Catalysed by 3-hydroxyacyl-CoA dehydrogenase / enoyl-CoA hydratase / 3-hydroxybutyryl-CoA epimerase: R0135_00335; 3-hydroxyacyl-CoA dehydrogenase / enoyl-CoA hydratase / 3-hydroxybutyryl-CoA epimerase / enoyl-CoA isomerase: fadB (R0135_09395).
* 3-Hydroxy-5-methylhex-4-enoyl-CoA => 5-Methyl-3-oxo-4-hexenoyl-CoA. 3-Hydroxy-5-methylhex-4-enoyl-CoA + NAD+ <=> 5-Methyl-3-oxo-4-hexenoyl-CoA + NADH + H+ (R08094, EC 1.1.1.35). Catalysed by 3-hydroxyacyl-CoA dehydrogenase / enoyl-CoA hydratase / 3-hydroxybutyryl-CoA epimerase: R0135_00335; 3-hydroxyacyl-CoA dehydrogenase / enoyl-CoA hydratase / 3-hydroxybutyryl-CoA epimerase / enoyl-CoA isomerase: fadB.
* 5-Methyl-3-oxo-4-hexenoyl-CoA => 3-Methylcrotonyl-CoA. 5-Methyl-3-oxo-4-hexenoyl-CoA + CoA <=> 3-Methylcrotonyl-CoA + Acetyl-CoA (R08095, EC 2.3.1.16). Catalysed by acetyl-CoA acyltransferase: R0135_08785, fadA.
* cis-2-Methyl-5-isopropylhexa-2,5-dienoyl-CoA => 3-Hydroxy-2,6-dimethyl-5-methylene-heptanoyl-CoA. cis-2-Methyl-5-isopropylhexa-2,5-dienoyl-CoA + H2O <=> 3-Hydroxy-2,6-dimethyl-5-methylene-heptanoyl-CoA (R06411, EC 4.2.1.17). Catalysed by 3-hydroxyacyl-CoA dehydrogenase / enoyl-CoA hydratase / 3-hydroxybutyryl-CoA epimerase: R0135_00335; 3-hydroxyacyl-CoA dehydrogenase / enoyl-CoA hydratase / 3-hydroxybutyryl-CoA epimerase / enoyl-CoA isomerase: fadB.
* trans-2-Methyl-5-isopropylhexa-2,5-dienoyl-CoA => 3-Hydroxy-2,6-dimethyl-5-methylene-heptanoyl-CoA. trans-2-Methyl-5-isopropylhexa-2,5-dienoyl-CoA + H2O <=> 3-Hydroxy-2,6-dimethyl-5-methylene-heptanoyl-CoA (R06412, EC 4.2.1.17). Catalysed by 3-hydroxyacyl-CoA dehydrogenase / enoyl-CoA hydratase / 3-hydroxybutyryl-CoA epimerase: R0135_00335; 3-hydroxyacyl-CoA dehydrogenase / enoyl-CoA hydratase / 3-hydroxybutyryl-CoA epimerase / enoyl-CoA isomerase: fadB.
* Links (R)-(+)-Citronellal and Citronellate. (R)-(+)-Citronellal + NAD+ + H2O <=> Citronellate + NADH + H+ (R08087, EC 1.2.1.-). Catalysed by citronellol/citronellal dehydrogenase: R0135_12345.
* Links (S)-(-)-Citronellal and Citronellate. (S)-(-)-Citronellal + NAD+ + H2O <=> Citronellate + NADH + H+ (R08096, EC 1.2.1.-). Catalysed by citronellol/citronellal dehydrogenase: R0135_12345.
* Links beta-Citronellol and (R)-(+)-Citronellal. beta-Citronellol + NAD+ <=> (R)-(+)-Citronellal + NADH + H+ (R10125, EC 1.1.1.-). Catalysed by citronellol/citronellal dehydrogenase: R0135_12345.
* Links (-)-Citronellol and (S)-(-)-Citronellal. (-)-Citronellol + NAD+ <=> (S)-(-)-Citronellal + NADH + H+ (R10126, EC 1.1.1.-). Catalysed by citronellol/citronellal dehydrogenase: R0135_12345.
